Pathway: Citrate cycle (TCA cycle) - Aspergillus oryzae
KEGG pathway aor00020
Organism: Aspergillus oryzae (Eukaryotes > Fungi > Ascomycetes > Eurotiomycetes)
The steps and any description are KEGG's general ones. This genome's genes are matched to them by orthology.
Class: Metabolism > Carbohydrate metabolism

The citrate cycle (TCA cycle, Krebs cycle) is an important aerobic pathway for the final steps of the oxidation of carbohydrates and fatty acids. The cycle starts with acetyl-CoA, the activated form of acetate, derived from glycolysis and pyruvate oxidation for carbohydrates and from beta oxidation of fatty acids. The two-carbon acetyl group in acetyl-CoA is transferred to the four-carbon compound of oxaloacetate to form the six-carbon compound of citrate. In a series of reactions two carbons in citrate are oxidized to CO2 and the reaction pathway supplies NADH for use in the oxidative phosphorylation and other metabolic processes. The pathway also supplies important precursor metabolites including 2-oxoglutarate. At the end of the cycle the remaining four-carbon part is transformed back to oxaloacetate. According to the genome sequence data, many organisms seem to lack genes for the full cycle, but contain genes for specific segments.

Citrate cycle, first carbon oxidation, oxaloacetate => 2-oxoglutarate (module M00010, complete in this genome)
1. Oxaloacetate + Acetyl-CoA <=> Citrate. Citrate + CoA <=> Acetyl-CoA + H2O + Oxaloacetate (R00351, EC 2.3.3.1, 2.3.3.5). Catalysed by citrate synthase: unnamed protein product (AO090010000170), unnamed protein product (AO090102000627), unnamed protein product (AO090009000568).
2. Citrate <=> Isocitrate. Citrate <=> cis-Aconitate + H2O (R01325, EC 4.2.1.3). Catalysed by aconitate hydratase: unnamed protein product (AO090001000642), unnamed protein product (AO090003000415), unnamed protein product (AO090005000045). Then: Isocitrate <=> cis-Aconitate + H2O (R01900, EC 4.2.1.3). Catalysed by aconitate hydratase: unnamed protein product. Alternatively: Citrate <=> Isocitrate (R01324, EC 4.2.1.3). Catalysed by aconitate hydratase: unnamed protein product.
3. Isocitrate => 2-Oxoglutarate. Isocitrate + NADP+ <=> Oxalosuccinate + NADPH + H+ (R01899, EC 1.1.1.42). Catalysed by isocitrate dehydrogenase: unnamed protein product (AO090005001404). Then: Oxalosuccinate <=> 2-Oxoglutarate + CO2 (R00268, EC 1.1.1.42). Catalysed by isocitrate dehydrogenase: unnamed protein product. Alternatively: Isocitrate + NADP+ <=> 2-Oxoglutarate + CO2 + NADPH + H+ (R00267, EC 1.1.1.42). Catalysed by isocitrate dehydrogenase: unnamed protein product. Alternatively: Isocitrate + NAD+ <=> 2-Oxoglutarate + CO2 + NADH + H+ (R00709, EC 1.1.1.41). Catalysed by isocitrate dehydrogenase (NAD+): unnamed protein product (AO090003000008), unnamed protein product (AO090012000629).

Pyruvate oxidation, pyruvate => acetyl-CoA (module M00307, complete in this genome)
1. Pyruvate + Thiamin diphosphate => 2-(alpha-Hydroxyethyl)thiamine diphosphate. Pyruvate + Thiamin diphosphate <=> 2-(alpha-Hydroxyethyl)thiamine diphosphate + CO2 (R00014, EC 1.2.4.1). Catalysed by pyruvate dehydrogenase E1 component subunit alpha: unnamed protein product (AO090003000290), unnamed protein product (AO090012000948); pyruvate dehydrogenase E1 component subunit beta: unnamed protein product (AO090124000079).
2. 2-(alpha-Hydroxyethyl)thiamine diphosphate + Enzyme N6-(lipoyl)lysine <=> [Dihydrolipoyllysine-residue acetyltransferase] S-acetyldihydrolipoyllysine + Thiamin diphosphate (R03270, EC 1.2.4.1). Catalysed by pyruvate dehydrogenase E1 component subunit alpha: unnamed protein product; pyruvate dehydrogenase E1 component subunit beta: unnamed protein product.
3. [Dihydrolipoyllysine-residue acetyltransferase] S-acetyldihydrolipoyllysine <=> Acetyl-CoA + Enzyme N6-(dihydrolipoyl)lysine. Acetyl-CoA + Enzyme N6-(dihydrolipoyl)lysine <=> CoA + [Dihydrolipoyllysine-residue acetyltransferase] S-acetyldihydrolipoyllysine (R02569, EC 2.3.1.12). Catalysed by pyruvate dehydrogenase E2 component (dihydrolipoyllysine-residue acetyltransferase): unnamed protein product (AO090005000436).
* Alternative to steps 1-3: Pyruvate => Acetyl-CoA. Pyruvate + CoA + NAD+ <=> Acetyl-CoA + CO2 + NADH + H+ (R00209, EC 1.2.1.104). Catalysed by pyruvate dehydrogenase E1 component subunit alpha: unnamed protein product; pyruvate dehydrogenase E1 component subunit beta: unnamed protein product; dihydrolipoyl dehydrogenase: unnamed protein product (AO090011000486); pyruvate dehydrogenase E2 component (dihydrolipoyllysine-residue acetyltransferase): unnamed protein product.
4. Enzyme N6-(dihydrolipoyl)lysine <=> Enzyme N6-(lipoyl)lysine. Enzyme N6-(dihydrolipoyl)lysine + NAD+ <=> Enzyme N6-(lipoyl)lysine + NADH + H+ (R07618, EC 1.8.1.4). Catalysed by dihydrolipoyl dehydrogenase: unnamed protein product.

Citrate cycle (TCA cycle, Krebs cycle) (module M00009, partly present)
1. Acetyl-CoA + Oxaloacetate <=> Citrate. Reaction R00351 (unnamed protein product), as in step 1 of module M00010.
2. Citrate <=> Isocitrate. Reaction R01325 (unnamed protein product), as in step 2 of module M00010. Then: Reaction R01900 (unnamed protein product), as in step 2 of module M00010. Alternatively: Reaction R01324 (unnamed protein product), as in step 2 of module M00010.
3. Isocitrate => 2-Oxoglutarate. Reaction R01899 (unnamed protein product), as in step 3 of module M00010. Then: Reaction R00268 (unnamed protein product), as in step 3 of module M00010. Alternatively: Reaction R00267 (unnamed protein product), as in step 3 of module M00010. Alternatively: Reaction R00709 (unnamed protein product), as in step 3 of module M00010.
4. 2-Oxoglutarate + Enzyme N6-(lipoyl)lysine => [Dihydrolipoyllysine-residue succinyltransferase] S-succinyldihydrolipoyllysine. 2-Oxoglutarate + Thiamin diphosphate <=> 3-Carboxy-1-hydroxypropyl-ThPP + CO2 (R00621, EC 1.2.4.2). Catalysed by 2-oxoglutarate dehydrogenase E1 component: unnamed protein product (AO090003001055). Then: 3-Carboxy-1-hydroxypropyl-ThPP + Enzyme N6-(lipoyl)lysine <=> [Dihydrolipoyllysine-residue succinyltransferase] S-succinyldihydrolipoyllysine + Thiamin diphosphate (R03316, EC 1.2.4.2). Catalysed by 2-oxoglutarate dehydrogenase E1 component: unnamed protein product. Alternatively: 2-Oxoglutarate + Enzyme N6-(lipoyl)lysine <=> [Dihydrolipoyllysine-residue succinyltransferase] S-succinyldihydrolipoyllysine + CO2 (R01700, EC 1.2.4.2). Catalysed by 2-oxoglutarate dehydrogenase E1 component: unnamed protein product.
5. [Dihydrolipoyllysine-residue succinyltransferase] S-succinyldihydrolipoyllysine <=> Succinyl-CoA + Enzyme N6-(dihydrolipoyl)lysine. Succinyl-CoA + Enzyme N6-(dihydrolipoyl)lysine <=> CoA + [Dihydrolipoyllysine-residue succinyltransferase] S-succinyldihydrolipoyllysine (R02570, EC 2.3.1.61). Catalysed by 2-oxoglutarate dehydrogenase E2 component (dihydrolipoamide succinyltransferase): unnamed protein product (AO090005001174), unnamed protein product (AO090020000008).
6. Enzyme N6-(dihydrolipoyl)lysine <=> Enzyme N6-(lipoyl)lysine. Reaction R07618 (unnamed protein product), as in step 4 of module M00307.
7. Succinyl-CoA <=> Succinate. GTP + Succinate + CoA <=> GDP + Orthophosphate + Succinyl-CoA (R00432, EC 6.2.1.4). Catalysed by succinyl-CoA synthetase alpha subunit: unnamed protein product (AO090009000644), unnamed protein product (AO090038000330); succinyl-CoA synthetase beta subunit: unnamed protein product (AO090023000354), unnamed protein product (AO090206000040). Alternatively: ITP + Succinate + CoA <=> IDP + Orthophosphate + Succinyl-CoA (R00727, EC 6.2.1.4). Catalysed by succinyl-CoA synthetase alpha subunit: unnamed protein product; succinyl-CoA synthetase beta subunit: unnamed protein product.
8. Succinate <=> Fumarate. Quinone + Succinate <=> Hydroquinone + Fumarate (R02164, EC 1.3.5.1). Catalysed by succinate dehydrogenase (ubiquinone) flavoprotein subunit: unnamed protein product (AO090020000415); succinate dehydrogenase (ubiquinone) iron-sulfur subunit: unnamed protein product (AO090010000505); succinate dehydrogenase (ubiquinone) cytochrome b560 subunit: unnamed protein product (AO090020000596).
9. Fumarate <=> (S)-Malate. (S)-Malate <=> Fumarate + H2O (R01082, EC 4.2.1.2). Catalysed by fumarate hydratase, class II: unnamed protein product (AO090120000133).
10. (S)-Malate <=> Oxaloacetate. (S)-Malate + NAD+ <=> Oxaloacetate + NADH + H+ (R00342, EC 1.1.1.37). Catalysed by malate dehydrogenase: unnamed protein product (AO090005000438), unnamed protein product (AO090701000013).

Further reactions
* Acetyl-CoA + Oxaloacetate <=> Citrate. ATP + Citrate + CoA <=> ADP + Orthophosphate + Acetyl-CoA + Oxaloacetate (R00352, EC 2.3.3.8). Catalysed by ATP citrate (pro-S)-lyase: unnamed protein product (AO090023000205), unnamed protein product (AO090023000206).
* Oxaloacetate => Phosphoenolpyruvate. ATP + Oxaloacetate <=> ADP + Phosphoenolpyruvate + CO2 (R00341, EC 4.1.1.49). Catalysed by phosphoenolpyruvate carboxykinase (ATP): unnamed protein product (AO090003000174).
* Pyruvate => Oxaloacetate. ATP + Pyruvate + HCO3- <=> ADP + Orthophosphate + Oxaloacetate (R00344, EC 6.4.1.1). Catalysed by pyruvate carboxylase: unnamed protein product (AO090023000801).

Compounds on the reference map, across all species
Pyruvate; Acetyl-CoA; 2-Oxoglutarate; Oxaloacetate; Succinate; Thiamin diphosphate; Phosphoenolpyruvate; Succinyl-CoA; Fumarate; (S)-Malate; Citrate; Isocitrate; cis-Aconitate; 2-(alpha-Hydroxyethyl)thiamine diphosphate; Oxalosuccinate; 3-Carboxy-1-hydroxypropyl-ThPP; Enzyme N6-(lipoyl)lysine; Enzyme N6-(dihydrolipoyl)lysine; [Dihydrolipoyllysine-residue succinyltransferase] S-succinyldihydrolipoyllysine; [Dihydrolipoyllysine-residue acetyltransferase] S-acetyldihydrolipoyllysine

Modules complete in this genome
* Citrate cycle, first carbon oxidation, oxaloacetate => 2-oxoglutarate (M00010)
* Gluconeogenesis, oxaloacetate => fructose-6P (M00003)
* Pyruvate oxidation, pyruvate => acetyl-CoA (M00307)

Related pathways
* Glycolysis / Gluconeogenesis; Ascorbate and aldarate metabolism; Fatty acid biosynthesis; Fatty acid elongation; Fatty acid degradation; Oxidative phosphorylation; Arginine biosynthesis; Alanine, aspartate and glutamate metabolism; Valine, leucine and isoleucine degradation; Tyrosine metabolism; D-Amino acid metabolism; Glyoxylate and dicarboxylate metabolism
